Sulfur metabolism in Helicobacter himalayensis YS1
Subsystem of EMBL GEMs Helicobacter himalayensis YS1, a genome-scale metabolic model of Helicobacter himalayensis YS1. It holds 3 reactions and 1 gene.
The model file names no subsystems; reactions are grouped by the subsystem or pathway that their identifiers have in BiGG, VMH, KEGG or MetaCyc, so a group may be only a fragment of its pathway.

1. PAPSSH, EC 3.6.2.2
   H2O + 3'-Phosphoadenylyl sulfate -> 2 H+ + Adenosine 3',5'-bisphosphate + Sulfate  (cytosol)

2. Sulfite reductase (cytochrome) periplasmic (SULRpp)
   8 H+ + Sulfite + 6 Periplasmic cytochromes c type - reduced -> 3 H2O + Hydrogen sulfide + 6 Periplasmic cytochromes c type oxidized  (periplasm)
   Genes: WP_066388961.1

3. Thiosulfate Reductase (TSULR3e), EC 2.8.1.3
   2 Reduced glutathione + Thiosulfate <-> Oxidized glutathione + Hydrogen sulfide + Sulfite  (cytosol)